IMP biosynthesis via salvage pathway in Absidia repens

Class: Purine metabolism. Proteins placed by automatic annotation (unreviewed entries).

Sub-pathway: IMP from hypoxanthine
Step 1 of 1: hypoxanthine phosphoribosyltransferase (EC 2.4.2.8). Genes: BCR42DRAFT_407905 (A0A1X2IST0), BCR42DRAFT_406686 (A0A1X2IV71)
  IMP + diphosphate = hypoxanthine + 5-phospho-alpha-D-ribose 1-diphosphate [RHEA:17973]

Not placed at a step:
Other members. Genes: BCR42DRAFT_378030 (A0A1X2IC86), BCR42DRAFT_374784 (A0A1X2IGX8)
